IMP biosynthesis via de novo pathway in Mixta theicola

Class: Purine metabolism. Proteins placed by automatic annotation (unreviewed entries).

Sub-pathway: IMP from 5-formamido-1-(5-phospho-D-ribosyl)imidazole-4-carboxamide
Step 1 of 1: IMP cyclohydrolase (EC 3.5.4.10); phosphoribosylaminoimidazolecarboxamide formyltransferase (EC 2.1.2.3). Genes: purH (COO59_19460, A0A2K1Q4Z5)
  IMP + H2O = 5-formamido-1-(5-phospho-D-ribosyl)imidazole-4-carboxamide [RHEA:18445]
  (6R)-10-formyltetrahydrofolate + 5-amino-1-(5-phospho-beta-D-ribosyl)imidazole-4-carboxamide = 5-formamido-1-(5-phospho-D-ribosyl)imidazole-4-carboxamide + (6S)-5,6,7,8-tetrahydrofolate [RHEA:22192]

Sub-pathway: N(1)-(5-phospho-D-ribosyl)glycinamide from 5-phospho-alpha-D-ribose 1-diphosphate
Step 1 of 2: amidophosphoribosyltransferase (EC 2.4.2.14). Genes: purF (COO59_17370, A0A2K1Q5Q4)
  5-phospho-beta-D-ribosylamine + L-glutamate + diphosphate = 5-phospho-alpha-D-ribose 1-diphosphate + L-glutamine + H2O [RHEA:14905]
Step 2 of 2: phosphoribosylamine--glycine ligase (EC 6.3.4.13). Genes: purD (COO59_19465, A0A2K1Q4R5)
  5-phospho-beta-D-ribosylamine + glycine + ATP = N(1)-(5-phospho-beta-D-ribosyl)glycinamide + ADP + phosphate + H(+) [RHEA:17453]

Sub-pathway: N(2)-formyl-N(1)-(5-phospho-D-ribosyl)glycinamide from N(1)-(5-phospho-D-ribosyl)glycinamide (10-formyl THF route)
Step 1 of 1: phosphoribosylglycinamide formyltransferase 1 (EC 2.1.2.2). Genes: purN (COO59_12015, A0A2K1Q8J9)
  N(1)-(5-phospho-beta-D-ribosyl)glycinamide + (6R)-10-formyltetrahydrofolate = N(2)-formyl-N(1)-(5-phospho-beta-D-ribosyl)glycinamide + (6S)-5,6,7,8-tetrahydrofolate + H(+) [RHEA:15053]

Sub-pathway: 5-amino-1-(5-phospho-D-ribosyl)imidazole from N(2)-formyl-N(1)-(5-phospho-D-ribosyl)glycinamide
Step 1 of 2: phosphoribosylformylglycinamidine synthase (EC 6.3.5.3). Genes: purL (COO59_12340, A0A2K1Q8Q1)
  N(2)-formyl-N(1)-(5-phospho-beta-D-ribosyl)glycinamide + L-glutamine + ATP + H2O = 2-formamido-N(1)-(5-O-phospho-beta-D-ribosyl)acetamidine + L-glutamate + ADP + phosphate + H(+) [RHEA:17129]
Step 2 of 2: phosphoribosylformylglycinamidine cyclo-ligase (EC 6.3.3.1). Genes: purM (COO59_12010, A0A2K1Q8N3)
  2-formamido-N(1)-(5-O-phospho-beta-D-ribosyl)acetamidine + ATP = 5-amino-1-(5-phospho-beta-D-ribosyl)imidazole + ADP + phosphate + H(+) [RHEA:23032]

Sub-pathway: 5-amino-1-(5-phospho-D-ribosyl)imidazole-4-carboxylate from 5-amino-1-(5-phospho-D-ribosyl)imidazole (N5-CAIR route)
Step 1 of 2: 5-(carboxyamino)imidazole ribonucleotide synthase (EC 6.3.4.18). Genes: purK (COO59_05340, A0A2K1QC02)
  5-amino-1-(5-phospho-beta-D-ribosyl)imidazole + hydrogencarbonate + ATP = 5-carboxyamino-1-(5-phospho-D-ribosyl)imidazole + ADP + phosphate + 2 H(+) [RHEA:19317]
Step 2 of 2: 5-(carboxyamino)imidazole ribonucleotide mutase (EC 5.4.99.18). Genes: purE (COO59_05335, A0A2K1QC18)
  5-carboxyamino-1-(5-phospho-D-ribosyl)imidazole + H(+) = 5-amino-1-(5-phospho-D-ribosyl)imidazole-4-carboxylate [RHEA:13193]

Sub-pathway: 5-amino-1-(5-phospho-D-ribosyl)imidazole-4-carboxamide from 5-amino-1-(5-phospho-D-ribosyl)imidazole-4-carboxylate
Step 1 of 2: phosphoribosylaminoimidazolesuccinocarboxamide synthase (EC 6.3.2.6). Genes: purC (COO59_11950, A0A2K1Q906)
  5-amino-1-(5-phospho-D-ribosyl)imidazole-4-carboxylate + L-aspartate + ATP = (2S)-2-[5-amino-1-(5-phospho-beta-D-ribosyl)imidazole-4-carboxamido]succinate + ADP + phosphate + 2 H(+) [RHEA:22628]
Step 2 of 2: adenylosuccinate lyase (EC 4.3.2.2). Genes: COO59_00540 (A0A2K1QE88)
  (2S)-2-[5-amino-1-(5-phospho-beta-D-ribosyl)imidazole-4-carboxamido]succinate = 5-amino-1-(5-phospho-beta-D-ribosyl)imidazole-4-carboxamide + fumarate [RHEA:23920]
  N(6)-(1,2-dicarboxyethyl)-AMP = fumarate + AMP [RHEA:16853]

Sub-pathway: formate from 10-formyl-5,6,7,8-tetrahydrofolate
Step 1 of 1: formyltetrahydrofolate deformylase (EC 3.5.1.10). Genes: purU (COO59_03135, A0A2K1QD21)
  (6R)-10-formyltetrahydrofolate + H2O = (6S)-5,6,7,8-tetrahydrofolate + formate + H(+) [RHEA:19833]
